One subsystem of phaeogem Ectocarpus subulatus, a genome-scale metabolic model of Ectocarpus subulatus: 3 reactions and 9 genes.

- CTP + D-ribitol 5-phosphate + H+ => CDP-ribitol + diphosphate in the cytosol. CTP:D-ribitol-5-phosphate cytidylyltransferase, encoded by EsuBft1138_11.
- choline + ATP => H+ + phosphocholine + ADP in the cytosol. ATP:choline phosphotransferase, encoded by (EsuBft617_7) or (EsuBft590_7) or (EsuBft36_15) or (EsuBft144_20) or (EsuBft602_15) or (EsuBft181_20).
- CTP + phosphocholine + H+ => CDP-choline + diphosphate in the cytosol. CTP:choline-phosphate cytidylyltransferase, encoded by (EsuBft1112_5) or (EsuBft458_17).

Genes: EsuBft1112_5, EsuBft458_17, EsuBft1138_11, EsuBft617_7, EsuBft590_7, EsuBft36_15, EsuBft144_20, EsuBft602_15, EsuBft181_20

Subsystem: type IV lipoteichoic acid biosynthesis (S. pneumoniae)